EMBL GEMs Streptomyces kebangsaanensis SUK12: Fructose and mannose metabolism
Organism: Streptomyces kebangsaanensis SUK12
3 reactions and 7 genes.
The model file names no subsystems; reactions are grouped by the subsystem or pathway that their identifiers have in BiGG, VMH, KEGG or MetaCyc, so a group may be only a fragment of its pathway.

- D-Fructose 1-phosphate <=> Dihydroxyacetone phosphate + D-Glyceraldehyde in the cytosol. D Fructose 1 phosphate D glyceraldehyde 3 phosphate lyase (EC 4.1.2.13), encoded by WP_073952246.1.
- GTP + H+ + D-Mannose 1-phosphate => GDP-D-mannose + Diphosphate in the cytosol. Mannose 1 phosphate guanylyltransferase (EC 2.7.7.13), encoded by WP_073947147.1 or WP_073948557.1 or WP_073949617.1 or WP_073950899.1.
- NAD+ + D-Sorbitol => D-Fructose + H+ + NADH in the cytosol. D sorbitol dehydrogenase  D fructose producing (EC 1.1.1.15), encoded by WP_073951967.1 or WP_073952388.1.